RNA polymerase - Acetoanaerobium sticklandii
KEGG pathway cst03020
Organism: Acetoanaerobium sticklandii (Prokaryotes > Bacteria > Clostridia > Acetoanaerobium)
The steps and any description are KEGG's general ones. This genome's genes are matched to them by orthology.
Class: Genetic Information Processing > Transcription

Genes
rpoB (CLOST_2211): DNA-directed RNA polymerase subunit beta (RNAP subunit beta) (Transcriptase subunit beta) (RNA polymerase subunit beta) [K03043; EC 2.7.7.6]
rpoC (CLOST_2210): DNA-directed RNA polymerase subunit beta' (RNAP subunit beta') (Transcriptase subunit beta') (RNA polymerase subunit beta') [K03046; EC 2.7.7.6]
rpoA (CLOST_2170): RNA polymerase, alpha subunit [K03040; EC 2.7.7.6]
CLOST_1859: Omega subunit of RNA polymerase (modular protein) [K03060; EC 2.7.7.6]
